1795832.3 (emmamglass/ProbioticsAndWomensHealth): Thiamine metabolism
Organism: Eikenella halliae
8 reactions and 8 genes.
The model file names no subsystems; reactions are grouped by the subsystem or pathway that their identifiers have in BiGG, VMH, KEGG or MetaCyc, so a group may be only a fragment of its pathway.
Gene identifiers with a prefix, such as ecor:SAMEA4412678_2152, appear to be sequence matches in KEGG and can belong to other species.

- Toxopyrimidine + ATP <=> ADP + H+ + 4-Amino-5-phosphomethyl-2-methylpyrimidine in the cytosol. Hydroxymethylpyrimidine Kinase (Phosphorylating) (EC 2.7.1.49), encoded by ecor:SAMEA4412678_2152 or mse:Msed_0646.
- 4-Amino-5-phosphomethyl-2-methylpyrimidine + ATP <=> ADP + 4-Amino-2-methyl-5-diphosphomethylpyrimidine in the cytosol. Hydroxymethylpyrimidine Phosphokinase (EC 2.7.4.7), encoded by ecor:SAMEA4412678_2152 or mse:Msed_0646.
- 4-Methyl-5--2-phosphoethyl-thiazole + 4-Amino-2-methyl-5-diphosphomethylpyrimidine + H+ <=> Thiamine phosphate + PPi in the cytosol. Tmp-Ppase (EC 2.5.1.3), encoded by eex:EZJ17_03380 or mse:Msed_0646.
- H2O + Thiamine phosphate => Thiamin + Phosphate + H+ in the cytosol. Rxnqt-4191.D (EC 3.1.3.-, 3.1.3.100, 3.1.3.2), encoded by ecor:SAMEA4412678_1497 or psuu:Psuf_007680.
- H2O + TPP <=> Phosphate + H+ + Thiamine phosphate in the cytosol. Thiamin Diphosphate Phosphohydrolase (EC 3.6.1.15), encoded by ecor:SAMEA4412678_1497 or psuu:Psuf_007680.
- ATP + Thiamine phosphate => ADP + TPP in the cytosol. ATP:thiamin-phosphate phosphotransferase (EC 2.7.4.16), encoded by ecor:SAMEA4412678_2015.
- 4-Methyl-5--2-hydroxyethyl-thiazole + ATP <=> ADP + H+ + 4-Methyl-5--2-phosphoethyl-thiazole in the cytosol. Hydroxyethylthiazole Kinase (EC 2.7.1.50), encoded by ecor:SAMEA4412678_2153.
- Pyruvate + H+ + Glyceraldehyde3-phosphate => CO2 + 1-deoxy-D-xylulose5-phosphate in the cytosol. 1-Deoxy-D-Xylulose-5-Phosphate Synthase (EC 2.2.1.7), encoded by ecor:SAMEA4412678_1498.

Genes: eex:EZJ17_03380, mse:Msed_0646, ecor:SAMEA4412678_1497, psuu:Psuf_007680, ecor:SAMEA4412678_2152, ecor:SAMEA4412678_2015, ecor:SAMEA4412678_2153, ecor:SAMEA4412678_1498